# Cell wall organisation > hemicellulose > xylan > biosynthesis

Organism: Physcomitrium patens
Source: MapMan bin assignment (PLAZA 5.0)

Cell wall organisation > hemicellulose > xylan > biosynthesis > galacturonosyltransferase (4):
LOC112277497, LOC112282948, LOC112293776, Pp3c16_25090

Cell wall organisation > hemicellulose > xylan > biosynthesis > glucuronosyltransferase activities (6):
LOC112281542 LOC112279472 LOC112279794 LOC112278175 LOC112279312 LOC112290517

Cell wall organisation > hemicellulose > xylan > biosynthesis > xylosyltransferase activities (6):
- LOC112279081 (putative glucuronosyltransferase 47 A)
- LOC112280053 (putative beta-1,4-xylosyltransferase IRX9H)
- LOC112286342 (beta-1,4-xylosyltransferase IRX14)
- LOC112290416 (putative beta-1,4-xylosyltransferase IRX9H)
- LOC112291993 (putative beta-1,4-xylosyltransferase IRX14H)
- LOC112295452 (putative beta-1,4-xylosyltransferase IRX14)

Identifier: 21.2.2.1
Parent bin: Cell wall organisation > hemicellulose > xylan
Child terms with annotated genes: Cell wall organisation > hemicellulose > xylan > biosynthesis > galacturonosyltransferase (4); Cell wall organisation > hemicellulose > xylan > biosynthesis > glucuronosyltransferase activities (6); Cell wall organisation > hemicellulose > xylan > biosynthesis > xylosyltransferase activities (6)
